# Vesicle trafficking > ER export trafficking > Coat protein II (COPII) coatomer machinery > coat protein complex

Organism: Brassica rapa
Source: MapMan bin assignment (PLAZA 5.0)

Vesicle trafficking > ER export trafficking > Coat protein II (COPII) coatomer machinery > coat protein complex > scaffolding component Sec13 (4):
BraA05t23192Z BraA05t20457Z BraA03t10963Z BraA04t17815Z

Vesicle trafficking > ER export trafficking > Coat protein II (COPII) coatomer machinery > coat protein complex > scaffolding component Sec31 (4):
- BraA07t30269Z
- BraA08t34951Z
- BraA09t40920Z
- BraA09t40921Z

Vesicle trafficking > ER export trafficking > Coat protein II (COPII) coatomer machinery > coat protein complex > Sec23/24 cargo adaptor subcomplex (10):
- BraA01t00541Z
- BraA01t04397Z
- BraA03t12687Z
- BraA04t16486Z
- BraA05t22837Z
- BraA06t25293Z
- BraA06t27644Z
- BraA08t34380Z
- BraA08t35545Z
- BraA09t41196Z

Identifier: 22.1.1.1
Parent bin: Vesicle trafficking > ER export trafficking > Coat protein II (COPII) coatomer machinery
Child terms with annotated genes: Vesicle trafficking > ER export trafficking > Coat protein II (COPII) coatomer machinery > coat protein complex > scaffolding component Sec13 (4); Vesicle trafficking > ER export trafficking > Coat protein II (COPII) coatomer machinery > coat protein complex > scaffolding component Sec31 (4); Vesicle trafficking > ER export trafficking > Coat protein II (COPII) coatomer machinery > coat protein complex > Sec23/24 cargo adaptor subcomplex (10)
